S-adenosyl-L-methionine biosynthesis in Pontibacter flavimaris

Class: Amino-acid biosynthesis. Proteins placed by automatic annotation (unreviewed entries).

Sub-pathway: S-adenosyl-L-methionine from L-methionine
Step 1 of 1: methionine adenosyltransferase (EC 2.5.1.6). Genes: metK (A3841_03245, A0A1Q5P9T2)
  L-methionine + ATP + H2O = S-adenosyl-L-methionine + phosphate + diphosphate [RHEA:21080]
